Isopentenyl diphosphate biosynthesis via DXP pathway in Pantoea conspicua

Class: Isoprenoid biosynthesis. Proteins placed by automatic annotation (unreviewed entries).

Sub-pathway: isopentenyl diphosphate from 1-deoxy-D-xylulose 5-phosphate
Step 1 of 6: 1-deoxy-D-xylulose-5-phosphate reductoisomerase (EC 1.1.1.267). Genes: dxr (HA41_11715, A0A1X1BVD0)
  2-C-methyl-D-erythritol 4-phosphate + NADP(+) = 1-deoxy-D-xylulose 5-phosphate + NADPH + H(+) [RHEA:13717]
Step 2 of 6: 2-C-methyl-D-erythritol 4-phosphate cytidylyltransferase (EC 2.7.7.60). Genes: ispD (HA41_10950, A0A1X1BVX0)
  2-C-methyl-D-erythritol 4-phosphate + CTP + H(+) = 4-CDP-2-C-methyl-D-erythritol + diphosphate [RHEA:13429]
Step 3 of 6: 4-(cytidine 5'-diphospho)-2-C-methyl-D-erythritol kinase (EC 2.7.1.148). Genes: ispE (HA41_16800, A0A1X1BSA0)
  4-CDP-2-C-methyl-D-erythritol + ATP = 4-CDP-2-C-methyl-D-erythritol 2-phosphate + ADP + H(+) [RHEA:18437]
Step 4 of 6: 2-C-methyl-D-erythritol 2,4-cyclodiphosphate synthase (EC 4.6.1.12). Genes: ispF (HA41_10955, A0A1X1BVY2)
  4-CDP-2-C-methyl-D-erythritol 2-phosphate = 2-C-methyl-D-erythritol 2,4-cyclic diphosphate + CMP [RHEA:23864]
Step 6 of 6: 4-hydroxy-3-methylbut-2-enyl diphosphate reductase (EC 1.17.7.4). Genes: ispH (HA41_01200, A0A1X1C241)
  isopentenyl diphosphate + 2 oxidized [2Fe-2S]-[ferredoxin] + H2O = (2E)-4-hydroxy-3-methylbut-2-enyl diphosphate + 2 reduced [2Fe-2S]-[ferredoxin] + 2 H(+) [RHEA:24488]
  dimethylallyl diphosphate + 2 oxidized [2Fe-2S]-[ferredoxin] + H2O = (2E)-4-hydroxy-3-methylbut-2-enyl diphosphate + 2 reduced [2Fe-2S]-[ferredoxin] + 2 H(+) [RHEA:24825]
